MapMan bin: Solute transport > carrier-mediated transport > MFS superfamily > anion transporter (NRT1/PTR)
Species: Schrenkiella parvula
Database: MapMan bin assignment (PLAZA 5.0)
Identifier: 24.2.2.9
Parent bin: Solute transport > carrier-mediated transport > MFS superfamily

Genes assigned to this bin (51):
- Sp3g22910
- Sp6g29110
- Sp2g04280
- Sp5g27200
- Sp1g20075
- Sp5g15840
- Sp6g24750
- Sp1g21750
- Sp4g09040
- Sp5g27210
- Sp1g21700
- Sp1g10790
- Sp1g28900
- Sp5g27220
- Sp5g08250
- Sp5g24970
- Sp2g10907
- Sp1g22620
- Sp6g40540
- Sp7g19800
- Sp5g24960
- Sp4g22800
- Sp7g19790
- Sp1g20070
- Sp5g15810
- Sp5g14010
- Sp2g13440
- Sp1g38740
- Sp5g07970
- Sp7g19810
- Sp2g25860
- Sp6g30620
- Sp2g20190
- Sp5g27205
- Sp5g24980
- Sp3g00720
- Sp2g04800
- Sp2g25900
- Sp1g28450
- Sp4g20210
- Sp3g19680
- Sp2g13450
- Sp5g16160
- Sp3g14550
- Sp1g16860
- Sp2g10900
- Sp5g08440
- Sp1g12960
- Sp4g20420
- Sp1g20060
- Sp5g23660
